Organism: Selaginella moellendorffii
Source: MapMan bin assignment (PLAZA 5.0)

Genes assigned to this bin (1):
- SMO367G0325

MapMan bin: Cell cycle organisation > cytokinesis > endoplasmic reticulum (ER) reorganisation > regulatory E3 ubiquitin protein ligase (LUNAPARK)
Identifier: 13.4.5.3
Parent bin: Cell cycle organisation > cytokinesis > endoplasmic reticulum (ER) reorganisation
